A KEGG organism pathway
Organism: Xanthomonas graminis (Prokaryotes > Bacteria > other Gammaproteobacteria > Xanthomonas)
Derived from the reference map by orthology, which does not show that the pathway is active here.
Only part of this genome's gene assignments is listed here.

[Reactions]
* Penicillin => Penicilloic acid. Penicillin + H2O <=> Penicilloic acid (R06363, EC 3.5.2.6). Catalysed by beta-lactamase class A: bla (KFS84_15020).

This pathway is Penicillin and cephalosporin biosynthesis - Xanthomonas graminis.
KEGG pathway xgm00311
Class: Metabolism > Biosynthesis of other secondary metabolites
